One subsystem of KBase model GCF_000153405.2, a genome-scale metabolic model of Psychromonas sp. CNPT3: 17 reactions and 18 genes.
The model file names no subsystems; reactions are grouped by the subsystem or pathway that their identifiers have in BiGG, VMH, KEGG or MetaCyc, so a group may be only a fragment of its pathway.

- NAD + Dihydrolipolprotein <=> NADH + H+ + Lipoylprotein in the cytosol. dihydrolipoylprotein:NAD+ oxidoreductase (EC 1.8.1.4), encoded by PCNPT3_RS01530.
- ATP + L-Aspartate <=> ADP + 4-Phospho-L-aspartate in the cytosol. ATP:L-aspartate 4-phosphotransferase (EC 2.7.2.4), encoded by PCNPT3_RS03970 and PCNPT3_RS12280.
- NADPH + H+ + 4-Phospho-L-aspartate => NADP + Phosphate + L-Aspartate4-semialdehyde in the cytosol. L-Aspartate-4-semialdehyde:NADP+ oxidoreductase (phosphorylating) (EC 1.2.1.11), encoded by PCNPT3_RS11905.
- NAD + L-Homoserine <=> NADH + H+ + L-Aspartate4-semialdehyde in the cytosol. L-Homoserine:NAD+ oxidoreductase (EC 1.1.1.3), encoded by PCNPT3_RS03970.
- NADP + L-Homoserine <=> NADPH + H+ + L-Aspartate4-semialdehyde in the cytosol. L-Homoserine:NADP+ oxidoreductase (EC 1.1.1.3), encoded by PCNPT3_RS03970.
- ATP + Glycerate <=> ADP + H+ + 3-Phosphoglycerate in the cytosol. ATP:(R)-glycerate 3-phosphotransferase (EC 2.7.1.31), encoded by PCNPT3_RS11315.
- NAD + 3-Phosphoglycerate <=> NADH + H+ + 3-Phosphonooxypyruvate in the cytosol. 3-Phospho-D-glycerate:NAD+ 2-oxidoreductase (EC 1.1.1.95), encoded by PCNPT3_RS11145.
- 2-Oxoglutarate + phosphoserine <=> L-Glutamate + 3-Phosphonooxypyruvate in the cytosol. 3-Phosphoserine:2-oxoglutarate aminotransferase (EC 2.6.1.52), encoded by PCNPT3_RS03505.
- H2O + Glycine + 5-10-Methylenetetrahydrofolate <=> L-Serine + Tetrahydrofolate in the cytosol. 5,10-Methylenetetrahydrofolate:glycine hydroxymethyltransferase (EC 2.1.2.1), encoded by PCNPT3_RS04605.
- L-Serine => NH3 + Pyruvate in the cytosol. L-serine ammonia-lyase (EC 4.2.1.13, 4.3.1.17, 4.3.1.19), encoded by PCNPT3_RS02295.
- L-Serine + Indoleglycerol phosphate => H2O + L-Tryptophan + Glyceraldehyde3-phosphate in the cytosol. L-serine hydro-lyase [adding 1-C-(indol-3-yl)glycerol 3-phosphate; L-tryptophan and glyceraldehyde-3-phosphate-forming] (EC 4.2.1.20), encoded by PCNPT3_RS04105 and PCNPT3_RS04110.
- ATP + L-Homoserine <=> ADP + H+ + O-Phospho-L-homoserine in the cytosol. ATP:L-homoserine O-phosphotransferase (EC 2.7.1.39), encoded by PCNPT3_RS03975.
- H2O + O-Phospho-L-homoserine => Phosphate + L-Threonine in the cytosol. O-phospho-L-homoserine phosphate-lyase (adding water;L-threonine-forming) (EC 4.2.3.1, 4.2.99.2), encoded by PCNPT3_RS03980.
- L-Threonine => NH3 + 2-Oxobutyrate in the cytosol. L-threonine ammonia-lyase (2-oxobutanoate-forming) (EC 4.3.1.19), encoded by PCNPT3_RS07860.
- NAD + L-Threonine <=> NADH + H+ + L-2-Amino-acetoacetate in the cytosol. L-Threonine:NAD+ oxidoreductase (EC 1.1.1.103), encoded by PCNPT3_RS07095.
- Acetyl-CoA + Glycine <=> CoA + L-2-Amino-acetoacetate in the cytosol. Acetyl-CoA:glycine C-acetyltransferase (EC 2.3.1.29), encoded by PCNPT3_RS07100.
- H2O + phosphoserine => Phosphate + L-Serine in the cytosol. O-phospho-L-serine phosphohydrolase (EC 3.1.3.3), encoded by PCNPT3_RS07360 and PCNPT3_RS00050.

Subsystem: Glycine, serine and threonine metabolism